A KEGG organism pathway
Organism: Methylocaldum marinum (Prokaryotes > Bacteria > other Gammaproteobacteria > Methylocaldum)
The steps and any description are KEGG's general ones. This genome's genes are matched to them by orthology.

[Reactions]
Succinate semialdehyde => Succinate. Succinate semialdehyde + NAD+ + H2O <=> Succinate + NADH + H+ (R00713, EC 1.2.1.16). Catalysed by succinate-semialdehyde dehydrogenase / glutarate-semialdehyde dehydrogenase: sS8_1420.
Succinate semialdehyde => Succinate. Succinate semialdehyde + NADP+ + H2O <=> Succinate + NADPH + H+ (R00714, EC 1.2.1.16, 1.2.1.79). Catalysed by succinate-semialdehyde dehydrogenase / glutarate-semialdehyde dehydrogenase: sS8_1420.
L-Glutamate <=> Ammonia + 2-Oxoglutarate. L-Glutamate + NAD+ + H2O <=> 2-Oxoglutarate + Ammonia + NADH + H+ (R00243, EC 1.4.1.2). Catalysed by glutamate dehydrogenase: sS8_2938.
L-Glutamate <=> Ammonia + 2-Oxoglutarate. L-Glutamate + NADP+ + H2O <=> 2-Oxoglutarate + Ammonia + NADPH + H+ (R00248, EC 1.4.1.13). Catalysed by glutamate synthase (NADPH) small chain: sS8_5618.
L-Glutamine + 2-Oxoglutarate => L-Glutamate. 2 L-Glutamate + NADP+ <=> L-Glutamine + 2-Oxoglutarate + NADPH + H+ (R00114, EC 1.4.1.13). Catalysed by glutamate synthase (NADPH) small chain: sS8_5618.
L-Glutamate => L-Glutamine. ATP + L-Glutamate + Ammonia <=> ADP + Orthophosphate + L-Glutamine (R00253, EC 6.3.1.2). Catalysed by glutamine synthetase: sS8_4656.
L-Glutamine => Ammonia + L-Glutamate. L-Glutamine + H2O <=> L-Glutamate + Ammonia (R00256, EC 6.3.5.5). Catalysed by carbamoyl-phosphate synthase large subunit: sS8_1675; carbamoyl-phosphate synthase small subunit: sS8_1676.
L-Glutamine => Carbamoyl phosphate. 2 ATP + L-Glutamine + HCO3- + H2O <=> 2 ADP + Orthophosphate + L-Glutamate + Carbamoyl phosphate (R00575, EC 6.3.5.5). Catalysed by carbamoyl-phosphate synthase large subunit: sS8_1675; carbamoyl-phosphate synthase small subunit: sS8_1676.
L-Glutamine => D-Glucosamine 6-phosphate. L-Glutamine + D-Fructose 6-phosphate <=> L-Glutamate + D-Glucosamine 6-phosphate (R00768, EC 2.6.1.16). Catalysed by glutamine---fructose-6-phosphate transaminase (isomerizing): sS8_3632.
L-Glutamine => 5-Phosphoribosylamine. 5-Phosphoribosylamine + Diphosphate + L-Glutamate <=> L-Glutamine + 5-Phospho-alpha-D-ribose 1-diphosphate + H2O (R01072, EC 2.4.2.14). Catalysed by amidophosphoribosyltransferase: sS8_1031.
(S)-1-Pyrroline-5-carboxylate <=> L-Glutamate. (S)-1-Pyrroline-5-carboxylate + NAD+ + 2 H2O <=> L-Glutamate + NADH + H+ (R00707, EC 1.2.1.88). Catalysed by RHH-type transcriptional regulator, proline utilization regulon repressor / proline dehydrogenase / delta 1-pyrroline-5-carboxylate dehydrogenase: sS8_2177.
(S)-1-Pyrroline-5-carboxylate <=> L-Glutamate. (S)-1-Pyrroline-5-carboxylate + NADP+ + 2 H2O <=> L-Glutamate + NADPH + H+ (R00708, EC 1.2.1.88). Catalysed by RHH-type transcriptional regulator, proline utilization regulon repressor / proline dehydrogenase / delta 1-pyrroline-5-carboxylate dehydrogenase: sS8_2177.
Pyruvate => L-Alanine. L-Alanine + NAD+ + H2O <=> Pyruvate + Ammonia + NADH + H+ (R00396, EC 1.4.1.1). Catalysed by alanine dehydrogenase: sS8_2669.
L-Aspartate <=> Oxaloacetate. L-Aspartate + 2-Oxoglutarate <=> Oxaloacetate + L-Glutamate (R00355, EC 2.6.1.1). Catalysed by aspartate aminotransferase: sS8_2783.
L-Aspartate => Oxaloacetate. L-Aspartate + H2O + Oxygen <=> Oxaloacetate + Ammonia + Hydrogen peroxide (R00357, EC 1.4.3.16). Catalysed by L-aspartate oxidase: sS8_5591.
L-Asparagine => L-Aspartate. L-Asparagine + H2O <=> L-Aspartate + Ammonia (R00485, EC 3.5.1.1). Catalysed by L-asparaginase / beta-aspartyl-peptidase: sS8_0526.
L-Aspartate <=> L-Asparagine. ATP + L-Aspartate + L-Glutamine + H2O <=> AMP + Diphosphate + L-Asparagine + L-Glutamate (R00578, EC 6.3.5.4). Catalysed by asparagine synthase (glutamine-hydrolysing): sS8_0442, sS8_0450.
L-Aspartate => N6-(1,2-Dicarboxyethyl)-AMP. GTP + IMP + L-Aspartate <=> GDP + Orthophosphate + N6-(1,2-Dicarboxyethyl)-AMP (R01135, EC 6.3.4.4). Catalysed by adenylosuccinate synthase: sS8_2048.
N6-(1,2-Dicarboxyethyl)-AMP => Fumarate. N6-(1,2-Dicarboxyethyl)-AMP <=> Fumarate + AMP (R01083, EC 4.3.2.2). Catalysed by adenylosuccinate lyase: sS8_5346.
L-Aspartate => N-Carbamoyl-L-aspartate. Carbamoyl phosphate + L-Aspartate <=> Orthophosphate + N-Carbamoyl-L-aspartate (R01397, EC 2.1.3.2). Catalysed by aspartate carbamoyltransferase catalytic subunit: sS8_3668.
L-Aspartate => N-(L-Arginino)succinate. ATP + L-Citrulline + L-Aspartate <=> AMP + Diphosphate + N-(L-Arginino)succinate (R01954, EC 6.3.4.5). Catalysed by argininosuccinate synthase: sS8_2768.
N-(L-Arginino)succinate => Fumarate. N-(L-Arginino)succinate <=> Fumarate + L-Arginine (R01086, EC 4.3.2.1). Catalysed by argininosuccinate lyase: sS8_4012.

The pathway described above: Alanine, aspartate and glutamate metabolism - Methylocaldum marinum
KEGG pathway mmai00250
Class: Metabolism > Amino acid metabolism
